Protein biosynthesis > mRNA quality control > Exon Junction complex (EJC) > peripheral components > component PININ
Brassica rapa, MapMan bin assignment (PLAZA 5.0)

Identifier: 17.3.1.2.5
Parent bin: Protein biosynthesis > mRNA quality control > Exon Junction complex (EJC) > peripheral components

Genes assigned to this bin (2):
- BraA09t41526Z
- BraA06t24298Z
